Methanogenesis from methylamine in Methanohalophilus halophilus

Class: One-carbon metabolism. Proteins placed by automatic annotation (unreviewed entries).

Member: [methylamine--corrinoid protein] Co-methyltransferase (EC 2.1.1.248). Genes: BHR79_06675 (A0A1L3Q2W7), BHR79_07765 (A0A1L3Q3D1), BHR79_07865 (A0A1L3Q3E1), BHR79_07770 (A0A1L3Q3E2)
  Co(I)-[methylamine-specific corrinoid protein] + methylamine + H(+) = methyl-Co(III)-[methylamine-specific corrinoid protein] + NH4(+) [RHEA:26059]
